Tyrosine Biosynthesis (PW401164)

Organism: Fusobacterium gonidiaformans 3-1-5R
Category: Metabolic
Propagated by homology from PW000806

Summary:
Tyrosine is one of the amino acid used in protein synthesis. The tyrosine biosynthesis pathways is connected with the chorismate biosynthesis pathway. Chorismate biosynthesis produce the chorismate, which can further be converted to prephenate by T-protein. Combined with cofactor, NAD, prephenate has been further converted to 4-Hydroxyphenylpyruvic acid by T-protein with generated NADH and carbon dioxide. Tyrosine aminotransferase catalyzes 4-Hydroxyphenylpyruvic acid to tyrosine, and also converts glutamic acid to oxoglutaric acid. Tyrosine will be further catalyzed into various molecules such as 2-iminoacetate, p-Cresol, 5'Deoxyadenosine and L-Methionine; or it will be exported from cell via the lysine exporter.

Compounds and other labels in the diagram:
2-iminoacetate; 4-Hydroxyphenylpyruvic acid; 5'-Deoxyadenosine; Carbon dioxide; Chorismate; Hydrogen Ion; L-Glutamic acid; L-Methionine; L-Tyrosine; NAD; NADH; NADP; NADPH; O-Phosphotyrosine; Oxoglutaric acid; p-Cresol; Phosphate; Prephenate; Protein; S-Adenosylmethionine; Thiazole; Water